# MAPK signaling pathway - Felis catus (domestic cat)
KEGG pathway fca04010
Organism: Felis catus (domestic cat) (Eukaryotes > Animals > Mammals > Carnivora)
The steps and any description are KEGG's general ones. This genome's genes are matched to them by orthology.
Class: Environmental Information Processing > Signal transduction

The mitogen-activated protein kinase (MAPK) cascade is a highly conserved module that is involved in various cellular functions, including cell proliferation, differentiation and migration. Mammals express at least four distinctly regulated groups of MAPKs, extracellular signal-related kinases (ERK)-1/2, Jun amino-terminal kinases (JNK1/2/3), p38 proteins (p38alpha/beta/gamma/delta) and ERK5, that are activated by specific MAPKKs: MEK1/2 for ERK1/2, MKK3/6 for the p38, MKK4/7 (JNKK1/2) for the JNKs, and MEK5 for ERK5. Each MAPKK, however, can be activated by more than one MAPKKK, increasing the complexity and diversity of MAPK signalling. Presumably each MAPKKK confers responsiveness to distinct stimuli. For example, activation of ERK1/2 by growth factors depends on the MAPKKK c-Raf, but other MAPKKKs may activate ERK1/2 in response to pro-inflammatory stimuli.

## Interactions and regulation (reference wiring, genes placed by orthology)
* 3',5'-Cyclic AMP activates RAPGEF2 and PRKACA/PRKACB.
* RAPGEF2 activates HRAS group (HRAS, KRAS, NRAS, RRAS, RRAS2, MRAS).
* HRAS group activates BRAF, RAF1 and ARAF.
* HRAS group is linked to MAP3K1 (relation type not given).
* ARAF activates MAP2K1 and MAP2K2 by phosphorylation.
* MAP2K2 phosphorylates MAPK1/MAPK3.
* MAPK1/MAPK3 binds LAMTOR3/101091470 [LAMTOR3]/102902661 [LAMTOR3].
* MAPK1/MAPK3 phosphorylates MAPT, STMN1, PLA2G4A group (PLA2G4A, PLA2G4F, PLA2G4E, PLA2G4D, 101083342 [PLA2G4]), MKNK1/MKNK2, RPS6KA3 group (RPS6KA3, RPS6KA1, RPS6KA6, RPS6KA2), ELK1, ELK4 and the complex of MYC + MAX.
* LAMTOR3/101091470 [LAMTOR3]/102902661 [LAMTOR3] binds MAP2K1 and MAP2K2.
* MAP2K1 phosphorylates MAPK1/MAPK3.
* RPS6KA3 group phosphorylates ATF4.
* MKNK1/MKNK2 phosphorylates ATF4.
* RAF1 phosphorylates MAP2K1 and MAP2K2.
* BRAF phosphorylates MAP2K1 and MAP2K2.
* MAP3K1 phosphorylates CHUK/IKBKB/IKBKG, MAP2K4, MAP2K1 and MAP2K2.
* CHUK/IKBKB/IKBKG acts indirectly on NFKB1 group (NFKB1, NFKB2, RELA, RELB).
* MAP2K4 binds MAPK8IP3, CRKL/CRK, FLNA and ARRB2/ARRB1.
* MAP2K4 phosphorylates MAPK9/MAPK8/MAPK10.
* MAPK8IP3 binds MAP3K1.
* MAPK9/MAPK8/MAPK10 binds MAPK8IP3 and CRKL/CRK.
* MAPK9/MAPK8/MAPK10 phosphorylates JUN/FOS, JUND, ELK1 and TP53.
* MAPK9/MAPK8/MAPK10 inhibits NFATC1 and NFATC3 by phosphorylation.
* PRKACA/PRKACB phosphorylates RAP1A/RAP1B.
* RAP1A/RAP1B activates BRAF.
* Diacylglycerol activates PRKCA/PRKCB/PRKCG and PRKACA/PRKACB.
* PRKCA/PRKCB/PRKCG phosphorylates HRAS group and RAF1.
* CACNA1A group (CACNA1A, CACNA1B, CACNA1C, CACNA1D, CACNA1E, CACNA1F, CACNA1G, CACNA1H, CACNA1I, CACNA1S, CACNA2D1, CACNA2D2, CACNA2D3, CACNA2D4, CACNB1, CACNB2, CACNB3, CACNB4, CACNG1, CACNG2, CACNG3, CACNG4, CACNG5, CACNG6, CACNG7, CACNG8) is linked to RASGRF1/RASGRF2 and RASGRP1 group (RASGRP1, RASGRP2, RASGRP3, RASGRP4) via Calcium cation.
* RASGRP1 group activates HRAS group.
* RASGRF1/RASGRF2 activates HRAS group.
* EGF group (EGF, TGFA, EREG, AREG, FGF1, FGF2, FGF5, FGF22, FGF20, FGF9, FGF8, FGF16, FGF10, FGF17, FGF6, FGF7, FGF18, FGF4, FGF3, FGF19, FGF21, FGF23, NGF, BDNF, NTF3, NTF4, INS, IGF1, IGF2, PDGFA, PDGFB, PDGFD, PDGFC, CSF1, KITLG, FLT3LG, VEGFA, VEGFB, PGF, VEGFC, VEGFD, HGF, ANGPT1, ANGPT2, ANGPT4, EFNA5, EFNA1, EFNA3, EFNA4, EFNA2, GDNF, NRTN, ARTN, PSPN) activates EGFR group (EGFR, ERBB2, ERBB3, ERBB4, FGFR1, FGFR2, FGFR3, FGFR4, NGFR, NTRK1, NTRK2, INSR, IGF1R, PDGFRA, PDGFRB, CSF1R, KIT, FLT3, FLT1, FLT4, KDR, MET, TEK, EPHA2, RET).
* GNA12/GNG14/GNG12 activates RASA2.
* RASA2 inhibits HRAS group.
* SOS2/SOS1 binds GRB2.
* SOS2/SOS1 activates HRAS group.
* GRB2 binds EGFR group.
* NF1 inhibits HRAS group.
* RASA1 inhibits HRAS group.
* PTPRR group (PTPRR, PTPN5, PTPN7, DUSP3) inhibits MAPK1/MAPK3 by dephosphorylation.
* DUSP1 group (DUSP1, DUSP4, DUSP2, DUSP16, DUSP8, DUSP5, DUSP7, DUSP6, DUSP9, DUSP10) inhibits MAPK1/MAPK3 by dephosphorylation.
* HSPA8 group (HSPA8, 101080710 [HSPA1_6_8], 101091022 [HSPA1_6_8], 101099237 [HSPA1_6_8], 105260573 [HSPA1_6_8]) inhibits MAPK9/MAPK8/MAPK10.
* PPP3CB group (PPP3CB, PPP3CC, PPP3CA, PPP3R1, PPP3R2) dephosphorylates NFATC1 and NFATC3.
* The complex of SRF + ELK4 + ELK1 induces expression of FOS.
* SRF binds ELK1 and ELK4.
* RAC1 group (RAC1, CDC42, RAC2, RAC3, 101082454 [CDC42]) activates MAP3K1 and PAK1/PAK2.
* PAK1/PAK2 phosphorylates MAP3K2/MAP3K3.
* MAP4K4 phosphorylates MAP3K1.
* MAP4K3 phosphorylates MAP3K1.
* MAP3K9/MAP3K10/MAP3K21 phosphorylates MAP2K7.
* MAP2K7 binds MAPK8IP3.
* MAP2K7 phosphorylates MAPK9/MAPK8/MAPK10.
* MAP3K8 phosphorylates MAP3K14, CHUK/IKBKB/IKBKG, MAP2K1 and MAP2K2.
* MAP3K14 acts indirectly on NFKB1 group.
* MAP3K14 phosphorylates CHUK/IKBKB/IKBKG.
* PPM1A inhibits MAP2K3, MAP2K6, MAP2K7 and MAP2K4 by dephosphorylation.
* MAP2K6 phosphorylates MAPK13 group (MAPK13, MAPK14, MAPK11, MAPK12).
* MAPK13 group phosphorylates ATF2, ELK1, TP53, ELK4, DDIT3, MAX, MEF2C, MAPKAPK5, MAPKAPK2/MAPKAPK3, RPS6KA5/RPS6KA4 and CDC25B.
* RPS6KA5/RPS6KA4 phosphorylates ATF4.
* MAPKAPK2/MAPKAPK3 phosphorylates HSPB1 and ATF4.
* MAPKAPK5 phosphorylates HSPB1.
* MAP2K3 phosphorylates MAPK13 group.
* MAPK8IP1/MAPK8IP2 binds MAPK9/MAPK8/MAPK10, MAP2K7, MAP3K11 and MAP4K1.
* MAP4K1 phosphorylates MAP3K11.
* MAP3K11 binds MAPK8IP3.
* MAP3K11 phosphorylates MAP2K7.
* DUSP4 group (DUSP4, DUSP2, DUSP16, DUSP8, DUSP5, DUSP7, DUSP9, DUSP10) inhibits MAPK9/MAPK8/MAPK10 and MAPK13 group by dephosphorylation.
* MECOM inhibits MAPK9/MAPK8/MAPK10.
* TNF activates TNFRSF1A.
* TNFRSF1A is linked to TRADD (relation type not given).
* TRADD activates TRAF2.
* TRADD indirectly activates CASP3.
* CASP3 activates STK4/STK3, PAK1/PAK2 and MAP3K1.
* TRAF2 activates MAP4K2, MAP3K5, MAP3K1 and TAB1.
* TAB1 activates MAP3K7.
* MAP3K7 phosphorylates MAP3K14, CHUK/IKBKB/IKBKG, MAP2K3, MAP2K6 and NLK.
* MAP3K5 phosphorylates MAP2K3 and MAP2K6.
* IL1A/IL1B activates IL1R1/IL1RAP.
* IL1R1/IL1RAP activates MYD88.
* MYD88 activates IRAK1/IRAK4.
* IRAK1/IRAK4 indirectly activates TRAF6.
* TRAF6 binds TAB1.
* FASLG activates FAS.
* FAS activates DAXX.
* DAXX activates MAP3K5.
* TGFB1/TGFB2/TGFB3 activates TGFBR2/TGFBR1.
* TGFBR2/TGFBR1 activates DAXX.
* Lipopolysaccharide activates CD14.
* CD14 acts indirectly on TAB1.
* MAP3K12/MAP3K13 phosphorylates MAP2K7.
* MAP3K20 phosphorylates MAP2K7.
* MAP3K6 phosphorylates MAP2K3 and MAP2K6.
* AKT2/AKT1/AKT3 inhibits MAP3K5 and MAP2K4 by phosphorylation.
* PTPRR group inhibits MAPK9/MAPK8/MAPK10 and MAPK13 group by dephosphorylation.
* GADD45G/GADD45B activates MAP3K4.
* MAP3K4 activates MAP2K3 and MAP2K6 by phosphorylation.
* TAB2 binds TRAF6.
* TAB2 activates MAP3K7.
* ECSIT binds TRAF6.
* TAOK1/TAOK3/TAOK2 activates MAP2K3 and MAP2K6 by phosphorylation.
* PPM1B inhibits MAP3K7 by dephosphorylation.
* PPP5C inhibits MAP3K5 by dephosphorylation.
* MAP2K5 phosphorylates MAPK7.
* MAPK7 phosphorylates NR4A1.

## Genes
* INSR (100127108): insulin receptor isoform X1 [K04527; EC 2.7.10.1]
* FGF2 (100135772): LOW QUALITY PROTEIN: fibroblast growth factor 2 [K18497]
* PDGFB (100135774): platelet-derived growth factor subunit B isoform X4 [K17386]
* FGF5 (100136904): fibroblast growth factor 5 precursor [K04358]
* FGFR3 (100141386): fibroblast growth factor receptor 3 isoform X1 [K05094; EC 2.7.10.1]
* IKBKB (100142682): inhibitor of nuclear factor kappa-B kinase subunit beta isoform X2 [K07209; EC 2.7.11.10]
* NFKB1 (100142683): nuclear factor NF-kappa-B p105 subunit isoform X1 [K02580]
* NGF (100144611): beta-nerve growth factor [K02582]
* MYC (100379628): myc proto-oncogene protein [K04377]
* AKT2 (100499544): RAC-beta serine/threonine-protein kinase isoform X1 [K04456; EC 2.7.11.1]
* IGF1R (100500937): insulin-like growth factor 1 receptor isoform X1 [K05087; EC 2.7.10.1]
* EGFR (100510799): epidermal growth factor receptor isoform X1 [K04361; EC 2.7.10.1]
* CACNG5 (101080339): voltage-dependent calcium channel gamma-5 subunit [K04870]
* PTPRR (101080463): receptor-type tyrosine-protein phosphatase R isoform X2 [K04458; EC 3.1.3.48]
* RAC3 (101080496): ras-related C3 botulinum toxin substrate 3 isoform X1 [K07861]
* NFKB2 (101080578): nuclear factor NF-kappa-B p100 subunit isoform X1 [K04469]
* FGF21 (101080595): fibroblast growth factor 21 [K22429]
* IL1R1 (101080705): interleukin-1 receptor type 1 isoform X1 [K04386]
* 101080710: LOW QUALITY PROTEIN: heat shock cognate 71 kDa protein-like [K03283]
* NLK (101080751): serine/threonine-protein kinase NLK [K04468; EC 2.7.11.24]
* CACNA1F (101080870): voltage-dependent L-type calcium channel subunit alpha-1F isoform X1 [K04853]
* DUSP9 (101080951): LOW QUALITY PROTEIN: dual specificity protein phosphatase 9 [K18498; EC 3.1.3.16, 3.1.3.48]
* AREG (101081041): amphiregulin [K09782]
* MAP4K4 (101081214): LOW QUALITY PROTEIN: mitogen-activated protein kinase kinase kinase kinase 4 [K04407; EC 2.7.11.1]
* MAP3K6 (101081315): mitogen-activated protein kinase kinase kinase 6 isoform X1 [K04425; EC 2.7.11.25]
* MAP2K1 (101081387): dual specificity mitogen-activated protein kinase kinase 1 isoform X2 [K04368; EC 2.7.12.2]
* STK3 (101081440): serine/threonine-protein kinase 3 isoform X1 [K04412]
* NTRK1 (101081603): high affinity nerve growth factor receptor [K03176; EC 2.7.10.1]
* PTPN5 (101081668): tyrosine-protein phosphatase non-receptor type 5 isoform X3 [K18018; EC 3.1.3.48]
* DDIT3 (101081819): DNA damage-inducible transcript 3 protein [K04452]
* CACNG7 (101081939): voltage-dependent calcium channel gamma-7 subunit [K04872]
* PLA2G4A (101082033): cytosolic phospholipase A2 isoform X1 [K16342; EC 3.1.1.4]
* PRKCG (101082196): protein kinase C gamma type [K19663; EC 2.7.11.13]
* FGF1 (101082206): fibroblast growth factor 1 isoform X1 [K18496]
* MAP2K3 (101082274): dual specificity mitogen-activated protein kinase kinase 3 [K04432; EC 2.7.12.2]
* 101082454: cell division control protein 42 homolog [K04393]
* MKNK1 (101082505): MAP kinase-interacting serine/threonine-protein kinase 1 isoform X3 [K04372; EC 2.7.11.1]
* RPS6KA3 (101082546): ribosomal protein S6 kinase alpha-3 isoform X3 [K04373; EC 2.7.11.1]
* PLA2G4F (101082574): cytosolic phospholipase A2 zeta isoform X1 [K16342; EC 3.1.1.4]
* STMN1 (101082582): stathmin [K04381]
* FLNA (101082637): filamin-A isoform X1 [K04437]
* MAPKAPK5 (101082699): MAP kinase-activated protein kinase 5 isoform X2 [K04442; EC 2.7.11.1]
* PLA2G4E (101082828): cytosolic phospholipase A2 epsilon isoform X1 [K16342; EC 3.1.1.4]
* PLA2G4D (101082829): cytosolic phospholipase A2 delta [K16342; EC 3.1.1.4]
* PAK2 (101082845): serine/threonine-protein kinase PAK 2 [K04410; EC 2.7.11.1]
* MAP3K5 (101082912): mitogen-activated protein kinase kinase kinase 5 isoform X1 [K04426; EC 2.7.11.25]
* CACNA1C (101082923): LOW QUALITY PROTEIN: voltage-dependent L-type calcium channel subunit alpha-1C [K04850]
* 101083342: cytosolic phospholipase A2 beta isoform X1 [K16342; EC 3.1.1.4]
* MAP3K14 (101083468): mitogen-activated protein kinase kinase kinase 14 [K04466; EC 2.7.11.25]
* TAB1 (101083606): TGF-beta-activated kinase 1 and MAP3K7-binding protein 1 isoform X3 [K04403]
* MAP3K3 (101083633): mitogen-activated protein kinase kinase kinase 3 isoform X1 [K04421; EC 2.7.11.25]
* NFATC3 (101083728): nuclear factor of activated T-cells, cytoplasmic 3 isoform X1 [K17333]
* FGF22 (101083745): fibroblast growth factor 22 [K04358]
* FGF20 (101083766): fibroblast growth factor 20 [K04358]
* ATF4 (101084297): cyclic AMP-dependent transcription factor ATF-4 [K04374]
* FGF9 (101084335): fibroblast growth factor 9 [K04358]
* GNG14 (101084346): putative guanine nucleotide-binding protein G(I)/G(S)/G(O) subunit gamma-14 [K04347]
* HSPB1 (101084411): heat shock protein beta-1 [K04455]
* PDGFRB (101084600): platelet-derived growth factor receptor beta isoform X1 [K05089; EC 2.7.10.1]
* FGF8 (101084652): fibroblast growth factor 8 isoform X1 [K04358]
* MAP3K9 (101084717): mitogen-activated protein kinase kinase kinase 9 isoform X2 [K04417; EC 2.7.11.25]
* MAPK9 (101084765): mitogen-activated protein kinase 9 isoform X1 [K04440; EC 2.7.11.24]
* FGF16 (101084778): fibroblast growth factor 16 [K04358]
* CRKL (101084908): crk-like protein [K04438]
* CACNG8 (101084919): voltage-dependent calcium channel gamma-8 subunit [K04873]
* RAPGEF2 (101084954): rap guanine nucleotide exchange factor 2 isoform X1 [K08018]
* PDGFD (101084984): platelet-derived growth factor D isoform X1 [K05450]
* MAPK8IP1 (101085070): C-Jun-amino-terminal kinase-interacting protein 1 isoform X1 [K04434]
* SRF (101085210): serum response factor [K04378]
* VEGFC (101085368): vascular endothelial growth factor C [K05449]
* ERBB3 (101085388): receptor tyrosine-protein kinase erbB-3 precursor [K05084; EC 2.7.10.1]
* RASGRP3 (101085456): ras guanyl-releasing protein 3 isoform X1 [K12362]
* EPHA2 (101085481): LOW QUALITY PROTEIN: ephrin type-A receptor 2 [K05103; EC 2.7.10.1]
* MAPK8IP2 (101085733): C-Jun-amino-terminal kinase-interacting protein 2 [K04435]
* RELB (101085762): LOW QUALITY PROTEIN: transcription factor RelB [K09253]
* EFNA5 (101085951): ephrin-A5 isoform X1 [K05462]
* PSPN (101085955): persephin [K25416]
* FGFR1 (101086055): fibroblast growth factor receptor 1 isoform X3 [K04362; EC 2.7.10.1]
* CRK (101086100): adapter molecule crk isoform X1 [K04438]
* CACNG4 (101086189): voltage-dependent calcium channel gamma-4 subunit isoform X1 [K04869]
* MAP2K4 (101086432): dual specificity mitogen-activated protein kinase kinase 4 isoform X1 [K04430; EC 2.7.12.2]
* PRKCA (101086433): protein kinase C alpha type isoform X1 [K02677; EC 2.7.11.13]
* RPS6KA1 (101086492): ribosomal protein S6 kinase alpha-1 isoform X2 [K04373; EC 2.7.11.1]
* GADD45G (101086509): growth arrest and DNA damage-inducible protein GADD45 gamma [K04402]
* IKBKG (101086544): NF-kappa-B essential modulator isoform X1 [K07210]
* ELK4 (101086621): ETS domain-containing protein Elk-4 [K04376]
* CACNG6 (101086709): voltage-dependent calcium channel gamma-6 subunit isoform X1 [K04871]
* MAPK8IP3 (101086776): C-Jun-amino-terminal kinase-interacting protein 3 isoform X1 [K04436]
* PPP3CB (101086926): serine/threonine-protein phosphatase 2B catalytic subunit beta isoform isoform X1 [K04348; EC 3.1.3.16]
* MYD88 (101087092): myeloid differentiation primary response protein MyD88 [K04729]
* FGF19 (101087099): fibroblast growth factor 19 [K22603]
* ANGPT1 (101087130): angiopoietin-1 isoform X1 [K05465]
* MAP3K12 (101087164): mitogen-activated protein kinase kinase kinase 12 [K04423; EC 2.7.11.25]
* PAK1 (101087171): serine/threonine-protein kinase PAK 1 [K04409; EC 2.7.11.1]
* MKNK2 (101087206): MAP kinase-interacting serine/threonine-protein kinase 2 [K04372; EC 2.7.11.1]
* PDGFA (101087287): platelet-derived growth factor subunit A isoform X1 [K04359]
* CACNA1B (101087362): voltage-dependent N-type calcium channel subunit alpha-1B isoform X1 [K04849]
* HSPA8 (101087422): heat shock cognate 71 kDa protein [K03283]
* MAPK1 (101087614): mitogen-activated protein kinase 1 [K04371; EC 2.7.11.24]
* MAP3K21 (101087784): mitogen-activated protein kinase kinase kinase 21 isoform X1 [K17534; EC 2.7.11.25]
* AKT1 (101087931): RAC-alpha serine/threonine-protein kinase [K04456; EC 2.7.11.1]
* MAPK3 (101087958): mitogen-activated protein kinase 3 [K04371; EC 2.7.11.24]
* GADD45B (101087971): growth arrest and DNA damage-inducible protein GADD45 beta [K04402]
* FLT1 (101088292): vascular endothelial growth factor receptor 1 isoform X1 [K05096; EC 2.7.10.1]
* CACNA1D (101088394): voltage-dependent L-type calcium channel subunit alpha-1D isoform X12 [K04851]
* PDGFC (101088742): LOW QUALITY PROTEIN: platelet-derived growth factor C [K05450]
* MECOM (101088775): MDS1 and EVI1 complex locus protein EVI1 isoform X2 [K04462; EC 2.1.1.367]
* DUSP4 (101088832): dual specificity protein phosphatase 4 [K04459; EC 3.1.3.16, 3.1.3.48]
* SOS2 (101088847): LOW QUALITY PROTEIN: son of sevenless homolog 2 [K03099]
* PRKCB (101088970): protein kinase C beta type isoform X3 [K19662; EC 2.7.11.13]
* CACNB1 (101089057): voltage-dependent L-type calcium channel subunit beta-1 isoform X5 [K04862]
* DAXX (101089265): death domain-associated protein 6 [K02308]
* GNG12 (101089378): guanine nucleotide-binding protein G(I)/G(S)/G(O) subunit gamma-12 [K04347]
* MAPT (101089557): microtubule-associated protein tau isoform X14 [K04380]
* MAP3K10 (101089731): LOW QUALITY PROTEIN: mitogen-activated protein kinase kinase kinase 10 [K04418; EC 2.7.11.25]
* MAP2K6 (101089813): dual specificity mitogen-activated protein kinase kinase 6 isoform X1 [K04433; EC 2.7.12.2]
* ARAF (101089839): serine/threonine-protein kinase A-Raf [K08845; EC 2.7.11.1]
* CACNA1H (101090071): voltage-dependent T-type calcium channel subunit alpha-1H isoform X1 [K04855]
* KDR (101090260): vascular endothelial growth factor receptor 2 [K05098; EC 2.7.10.1]
* MAP3K1 (101090328): mitogen-activated protein kinase kinase kinase 1 isoform X1 [K04416; EC 2.7.11.25]
* PPP3R1 (101090344): calcineurin subunit B type 1 isoform X2 [K06268]
* FGF10 (101090489): fibroblast growth factor 10 [K04358]
* PRKACA (101090494): cAMP-dependent protein kinase catalytic subunit alpha isoform X3 [K04345; EC 2.7.11.11]
* IRAK1 (101090500): interleukin-1 receptor-associated kinase 1 isoform X1 [K04730; EC 2.7.11.1]
* FGF17 (101090606): fibroblast growth factor 17 isoform X1 [K04358]
* MAP3K8 (101090624): mitogen-activated protein kinase kinase kinase 8 [K04415; EC 2.7.11.25]
* DUSP2 (101090684): dual specificity protein phosphatase 2 [K04459; EC 3.1.3.16, 3.1.3.48]
* PDGFRA (101090765): platelet-derived growth factor receptor alpha [K04363; EC 2.7.10.1]
* MAPKAPK2 (101090833): MAP kinase-activated protein kinase 2 isoform X1 [K04443; EC 2.7.11.1]
* ATF2 (101090884): LOW QUALITY PROTEIN: cyclic AMP-dependent transcription factor ATF-2 [K04450]
* 101091022: heat shock 70 kDa protein 1-like [K03283]
* RASGRF2 (101091172): ras-specific guanine nucleotide-releasing factor 2 isoform X1 [K12326]
* STK4 (101091185): serine/threonine-protein kinase 4 [K04411]
* ANGPT4 (101091274): angiopoietin-4 isoform X1 [K05467]
* MAPK8 (101091310): mitogen-activated protein kinase 8 isoform X1 [K04440; EC 2.7.11.24]
* FGF6 (101091459): fibroblast growth factor 6 [K04358]
* CSF1 (101091467): macrophage colony-stimulating factor 1 isoform X1 [K05453]
* 101091470: ragulator complex protein LAMTOR3 [K04370]
* MAPK13 (101091536): mitogen-activated protein kinase 13 isoform X1 [K04441; EC 2.7.11.24]
* CACNB3 (101091635): voltage-dependent L-type calcium channel subunit beta-3 isoform X1 [K04864]
* TGFBR2 (101091725): TGF-beta receptor type-2 [K04388; EC 2.7.11.30]
* DUSP16 (101091792): dual specificity protein phosphatase 16 [K04459; EC 3.1.3.16, 3.1.3.48]
* TEK (101091977): angiopoietin-1 receptor isoform X1 [K05121; EC 2.7.10.1]
* BRAF (101092346): serine/threonine-protein kinase B-raf isoform X4 [K04365; EC 2.7.11.1]
* NF1 (101092407): neurofibromin isoform X1 [K08052]
* VEGFB (101092465): vascular endothelial growth factor B isoform X1 [K16858]
* TAOK1 (101092716): serine/threonine-protein kinase TAO1 isoform X1 [K04429; EC 2.7.11.1]
* CDC25B (101092757): LOW QUALITY PROTEIN: M-phase inducer phosphatase 2 [K05866; EC 3.1.3.48]
* MRAS (101092784): ras-related protein M-Ras isoform X2 [K07831]
* AKT3 (101092818): RAC-gamma serine/threonine-protein kinase isoform X2 [K04456; EC 2.7.11.1]
* RASGRF1 (101092941): ras-specific guanine nucleotide-releasing factor 1 isoform X1 [K04349]
* CACNB2 (101093028): voltage-dependent L-type calcium channel subunit beta-2 isoform X6 [K04863]
* TAOK3 (101093052): serine/threonine-protein kinase TAO3 isoform X1 [K04429; EC 2.7.11.1]
* PPP3CC (101093097): serine/threonine-protein phosphatase 2B catalytic subunit gamma isoform isoform X2 [K04348; EC 3.1.3.16]
* EREG (101093102): proepiregulin [K09784]
* RASGRP1 (101093110): RAS guanyl-releasing protein 1 isoform X1 [K04350]
* MAP3K13 (101093205): mitogen-activated protein kinase kinase kinase 13 [K04422; EC 2.7.11.25]
* GNA12 (101093316): guanine nucleotide-binding protein subunit alpha-12 [K04346]
* TGFB2 (101093414): transforming growth factor beta-2 isoform X2 [K13376]
* DUSP1 (101093416): dual specificity protein phosphatase 1 [K21278; EC 3.1.3.16, 3.1.3.48]
* ARRB2 (101093558): beta-arrestin-2 isoform X1 [K04439]
* IGF2 (101093644): insulin-like growth factor II isoform X3 [K13769]
* RPS6KA4 (101093713): LOW QUALITY PROTEIN: ribosomal protein S6 kinase alpha-4 [K16510; EC 2.7.11.1]
* CACNA1E (101093985): voltage-dependent R-type calcium channel subunit alpha-1E isoform X1 [K04852]
* MAP3K20 (101094038): mitogen-activated protein kinase kinase kinase 20 isoform X1 [K04424; EC 2.7.11.25]
* TGFBR1 (101094057): TGF-beta receptor type-1 isoform X1 [K04674; EC 2.7.11.30]
* IL1RAP (101094125): LOW QUALITY PROTEIN: interleukin-1 receptor accessory protein [K04723]
* RPS6KA6 (101094163): ribosomal protein S6 kinase alpha-6 [K04373; EC 2.7.11.1]
* PPM1B (101094170): protein phosphatase 1B isoform X1 [K04461; EC 3.1.3.16]
* RASGRP2 (101094450): RAS guanyl-releasing protein 2 isoform X1 [K12361]
* RASGRP4 (101094467): RAS guanyl-releasing protein 4 isoform X1 [K12363]
* EFNA1 (101094570): ephrin-A1 isoform X1 [K05462]
* RRAS2 (101094623): ras-related protein R-Ras2 isoform X2 [K07830]
* CACNA2D3 (101094658): voltage-dependent calcium channel subunit alpha-2/delta-3 isoform X4 [K04860]
* MAP4K2 (101094701): mitogen-activated protein kinase kinase kinase kinase 2 [K04414; EC 2.7.11.1]
* FLT4 (101094727): vascular endothelial growth factor receptor 3 isoform X1 [K05097; EC 2.7.10.1]
* CACNG2 (101094770): voltage-dependent calcium channel gamma-2 subunit [K04867]
* CDC42 (101094772): cell division control protein 42 homolog isoform X1 [K04393]
* EFNA3 (101094822): ephrin-A3 [K05462]
* CACNA1A (101094827): LOW QUALITY PROTEIN: voltage-dependent P/Q-type calcium channel subunit alpha-1A [K04344]
* TGFA (101094921): protransforming growth factor alpha isoform X1 [K08774]
* RAP1A (101094942): ras-related protein Rap-1A isoform X1 [K04353]
* EFNA4 (101095077): ephrin-A4 isoform X1 [K05462]
* DUSP8 (101095132): dual specificity protein phosphatase 8 isoform X1 [K04459; EC 3.1.3.16, 3.1.3.48]
* RASA1 (101095151): ras GTPase-activating protein 1 [K04352]
* ELK1 (101095156): ETS domain-containing protein Elk-1 isoform X1 [K04375]
* MAP2K7 (101095157): dual specificity mitogen-activated protein kinase kinase 7 isoform X1 [K04431; EC 2.7.12.2]
* RPS6KA5 (101095179): ribosomal protein S6 kinase alpha-5 isoform X1 [K04445; EC 2.7.11.1]
* FGFR2 (101095198): fibroblast growth factor receptor 2 isoform X6 [K05093; EC 2.7.10.1]
* PRKACB (101095353): cAMP-dependent protein kinase catalytic subunit beta isoform X1 [K04345; EC 2.7.11.11]
* CHUK (101095617): inhibitor of nuclear factor kappa-B kinase subunit alpha isoform X1 [K04467; EC 2.7.11.10]
* CACNA2D4 (101095834): voltage-dependent calcium channel subunit alpha-2/delta-4 isoform X1 [K04861]
* CACNA2D2 (101095887): voltage-dependent calcium channel subunit alpha-2/delta-2 isoform X1 [K04859]
* MAP3K7 (101095899): mitogen-activated protein kinase kinase kinase 7 isoform X1 [K04427; EC 2.7.11.25]
* PGF (101095904): placenta growth factor isoform X2 [K16859]
* RAP1B (101095993): LOW QUALITY PROTEIN: ras-related protein Rap-1b [K07836]
* RAF1 (101096047): RAF proto-oncogene serine/threonine-protein kinase isoform X2 [K04366; EC 2.7.11.1]
* CD14 (101096132): monocyte differentiation antigen CD14 [K04391]
* MEF2C (101096136): myocyte-specific enhancer factor 2C isoform X1 [K04454]
* RRAS (101096187): ras-related protein R-Ras isoform X1 [K07829]
* TRAF2 (101096363): TNF receptor-associated factor 2 isoform X1 [K03173; EC 2.3.2.27]
* MAP3K2 (101096406): mitogen-activated protein kinase kinase kinase 2 [K04420; EC 2.7.11.25]
* RELA (101096604): transcription factor p65 [K04735]
* DUSP10 (101096697): dual specificity protein phosphatase 10 [K20216; EC 3.1.3.16, 3.1.3.48]
* RAC2 (101096744): ras-related C3 botulinum toxin substrate 2 isoform X1 [K07860]
* MAPKAPK3 (101096794): MAP kinase-activated protein kinase 3 isoform X2 [K04444; EC 2.7.11.1]
* PPP3CA (101097144): serine/threonine-protein phosphatase 2B catalytic subunit alpha isoform isoform X1 [K04348; EC 3.1.3.16]
* DUSP6 (101097255): dual specificity protein phosphatase 6 [K21946; EC 3.1.3.16, 3.1.3.48]
* JUN (101097261): transcription factor AP-1 [K04448]
* MAPK7 (101097357): mitogen-activated protein kinase 7 [K04464; EC 2.7.11.24]
* CACNA1I (101097569): voltage-dependent T-type calcium channel subunit alpha-1I isoform X1 [K04856]
* PPP3R2 (101097765): calcineurin subunit B type 2 [K06268]
* TRADD (101097773): tumor necrosis factor receptor type 1-associated DEATH domain protein isoform X2 [K03171]
* GDNF (101097871): glial cell line-derived neurotrophic factor [K05452]
* NR4A1 (101097902): nuclear receptor subfamily 4 group A member 1 [K04465]
* MAP3K4 (101097977): mitogen-activated protein kinase kinase kinase 4 isoform X2 [K04428; EC 2.7.11.25]
* FGF7 (101097982): fibroblast growth factor 7 isoform X1 [K04358]
* PTPN7 (101098110): LOW QUALITY PROTEIN: tyrosine-protein phosphatase non-receptor type 7 [K18019; EC 3.1.3.48]
* CACNG3 (101098273): voltage-dependent calcium channel gamma-3 subunit isoform X1 [K04868]
* RASA2 (101098329): ras GTPase-activating protein 2 isoform X1 [K08053]
* TGFB3 (101098469): transforming growth factor beta-3 isoform X1 [K13377]
* FGF18 (101098518): fibroblast growth factor 18 [K04358]
* MAP4K3 (101098622): mitogen-activated protein kinase kinase kinase kinase 3 isoform X1 [K04406; EC 2.7.11.1]
* MAP3K11 (101098654): mitogen-activated protein kinase kinase kinase 11 [K04419; EC 2.7.11.25]
* TAB2 (101098714): TGF-beta-activated kinase 1 and MAP3K7-binding protein 2 [K04404]
* CACNA1G (101098757): voltage-dependent T-type calcium channel subunit alpha-1G isoform X1 [K04854]
* DUSP5 (101098828): dual specificity protein phosphatase 5 [K04459; EC 3.1.3.16, 3.1.3.48]
* SOS1 (101098862): son of sevenless homolog 1 isoform X1 [K03099]
* 101099237: LOW QUALITY PROTEIN: heat shock cognate 71 kDa protein-like [K03283]
* FLT3 (101099264): receptor-type tyrosine-protein kinase FLT3 [K05092; EC 2.7.10.1]
* TAOK2 (101099348): serine/threonine-protein kinase TAO2 isoform X2 [K04429; EC 2.7.11.1]
* LAMTOR3 (101099376): ragulator complex protein LAMTOR3 isoform X1 [K04370]
* CACNA2D1 (101099450): voltage-dependent calcium channel subunit alpha-2/delta-1 isoform X1 [K04858]
* RPS6KA2 (101099466): ribosomal protein S6 kinase alpha-2 isoform X1 [K04373; EC 2.7.11.1]
* ECSIT (101099619): evolutionarily conserved signaling intermediate in Toll pathway, mitochondrial [K04405]
* TRAF6 (101099750): TNF receptor-associated factor 6 [K03175; EC 2.3.2.27]
* GRB2 (101099916): growth factor receptor-bound protein 2 isoform X1 [K04364]
* FGF23 (101100063): fibroblast growth factor 23 [K22428]
* ERBB4 (101100073): receptor tyrosine-protein kinase erbB-4 isoform X2 [K05085; EC 2.7.10.1]
* IRAK4 (101100225): interleukin-1 receptor-associated kinase 4 isoform X1 [K04733; EC 2.7.11.1]
* MAP2K2 (101100281): dual specificity mitogen-activated protein kinase kinase 2 isoform X1 [K04369; EC 2.7.12.2]
* NTF4 (101100428): neurotrophin-4 [K12457]
* MAP2K5 (101100725): dual specificity mitogen-activated protein kinase kinase 5 isoform X1 [K04463; EC 2.7.12.2]
* FGFR4 (101100864): fibroblast growth factor receptor 4 isoform X1 [K05095; EC 2.7.10.1]
* ARRB1 (101101078): beta-arrestin-1 isoform X3 [K04439]
* RET (101101086): proto-oncogene tyrosine-protein kinase receptor Ret [K05126; EC 2.7.10.1]
* PPP5C (101101098): serine/threonine-protein phosphatase 5 [K04460; EC 3.1.3.16]
* MAPK14 (101101135): mitogen-activated protein kinase 14 isoform X1 [K04441; EC 2.7.11.24]
* IGF1 (101101237): insulin-like growth factor I isoform X3 [K05459]
* NFATC1 (101101259): nuclear factor of activated T-cells, cytoplasmic 1 isoform X3 [K04446]
* RAC1 (101101277): ras-related C3 botulinum toxin substrate 1 isoform X1 [K04392]
* NTRK2 (101101347): BDNF/NT-3 growth factors receptor isoform X1 [K04360; EC 2.7.10.1]
* MAP4K1 (101101431): LOW QUALITY PROTEIN: mitogen-activated protein kinase kinase kinase kinase 1 [K04408; EC 2.7.11.1]
* MAPK10 (101101463): mitogen-activated protein kinase 10 isoform X1 [K04440; EC 2.7.11.24]
* NGFR (101101519): LOW QUALITY PROTEIN: tumor necrosis factor receptor superfamily member 16 [K02583]
* CACNG1 (101101520): voltage-dependent calcium channel gamma-1 subunit [K04866]
* PPM1A (101101571): protein phosphatase 1A isoform X1 [K04457; EC 3.1.3.16]
* CACNB4 (101101576): voltage-dependent L-type calcium channel subunit beta-4 isoform X1 [K04865]
* DUSP7 (101101624): dual specificity protein phosphatase 7 [K04459; EC 3.1.3.16, 3.1.3.48]
* DUSP3 (102899577): dual specificity protein phosphatase 3 [K17614; EC 3.1.3.16, 3.1.3.48]
* ANGPT2 (102901787): angiopoietin-2 isoform X1 [K05466]
* 102902661: ragulator complex protein LAMTOR3 [K04370]
* JUND (105259780): transcription factor jun-D [K04449]
* 105260573: heat shock 70 kDa protein 1 [K03283]
* MAPK11 (105260786): mitogen-activated protein kinase 11 isoform X1 [K04441; EC 2.7.11.24]
* NRTN (109493852): neurturin [K25414]
* MAPK12 (111556320): mitogen-activated protein kinase 12 [K04441; EC 2.7.11.24]
* FGF4 (111556546): fibroblast growth factor 4 [K04358]
* FGF3 (111556666): fibroblast growth factor 3 [K04358]
* EFNA2 (111557556): ephrin-A2 [K05462]
* ARTN (111561723): artemin [K25415]
* MET (493669): hepatocyte growth factor receptor precursor [K05099; EC 2.7.10.1]
* BDNF (493690): brain-derived neurotrophic factor precursor [K04355]
* VEGFD (493703): vascular endothelial growth factor D [K05449]
* HGF (493705): hepatocyte growth factor precursor [K05460]
* CSF1R (493706): macrophage colony-stimulating factor 1 receptor precursor [K05090; EC 2.7.10.1]
* TNF (493755): tumor necrosis factor precursor [K03156]
* KIT (493766): mast/stem cell growth factor receptor Kit precursor [K05091; EC 2.7.10.1]
* FLT3LG (493796): fms related tyrosine kinase 3 ligand precursor [K05454]
* INS (493804): insulin precursor [K04526]
* VEGFA (493845): vascular endothelial growth factor A precursor [K05448]
* TP53 (493847): cellular tumor antigen p53 [K04451]
* FAS (493881): tumor necrosis factor receptor superfamily member 6 precursor [K04390]
* CASP3 (493932): caspase-3 [K02187; EC 3.4.22.56]
* FOS (493935): proto-oncogene c-Fos [K04379]
* KITLG (493937): kit ligand precursor [K05461]
* IL1A (493944): interleukin-1 alpha precursor [K04383]
* FASLG (493945): tumor necrosis factor ligand superfamily member 6 [K04389]
* MAX (493947): protein max [K04453]
* TNFRSF1A (493957): tumor necrosis factor receptor superfamily member 1A precursor [K03158]
* NTF3 (493963): neurotrophin-3 precursor [K04356]
* EGF (493978): pro-epidermal growth factor precursor [K04357]
* CACNA1S (654399): voltage-dependent L-type calcium channel subunit alpha-1S [K04857]
* HRAS (751103): GTPase HRas isoform X1 [K02833]
* KRAS (751104): GTPase KRas [K07827]
* NRAS (751105): GTPase NRas [K07828]
* ERBB2 (751824): receptor tyrosine-protein kinase erbB-2 precursor [K05083; EC 2.7.10.1]
* TGFB1 (768263): transforming growth factor beta-1 isoform X2 [K13375]
* IL1B (768274): interleukin-1 beta precursor [K04519]

## Compounds on the reference map, across all species
Calcium cation; Diacylglycerol; Lipopolysaccharide; 3',5'-Cyclic AMP; D-myo-Inositol 1,4,5-trisphosphate

## Diseases
* Short-rib thoracic dysplasia (H02157)

## Related pathways
* Phosphatidylinositol signaling system; Cell cycle; p53 signaling pathway; Apoptosis; Wnt signaling pathway; TNF signaling pathway

## References
* Chen Z et al. MAP kinases. Chem Rev 101:2449-76 (2001) doi:10.1021/cr000241p
* Tanoue T and Nishida E. Docking interactions in the mitogen-activated protein kinase cascades. Pharmacol Ther 93:193-202 (2002) doi:10.1016/S0163-7258(02)00188-2
* Dent P et al. MAPK pathways in radiation responses. Oncogene 22:5885-96 (2003) doi:10.1038/sj.onc.1206701
* Huang EJ and Reichardt LF. Trk receptors: roles in neuronal signal transduction. Annu Rev Biochem 72:609-42 (2003) doi:10.1146/annurev.biochem.72.121801.161629
* Harper SJ and LoGrasso P. Signalling for survival and death in neurones: the role of stress-activated kinases, JNK and p38. Cell Signal 13:299-310 (2001) doi:10.1016/S0898-6568(01)00148-6
* Takeda K and Ichijo H. Neuronal p38 MAPK signalling: an emerging regulator of cell fate and function in the nervous system. Genes Cells 7:1099-111 (2002) doi:10.1046/j.1365-2443.2002.00591.x
* Yang SH et al. Transcriptional regulation by the MAP kinase signaling cascades. Gene 320:3-21 (2003) doi:10.1016/S0378-1119(03)00816-3
* Zhu X et al. The role of mitogen-activated protein kinase pathways in Alzheimer's disease. Neurosignals 11:270-81 (2002) doi:10.1159/000067426
* Cho H et al. Silica induces nuclear factor-kappaB activation through TAK1 and NIK in Rat2 cell line. Toxicol Lett 143:323-30 (2003) doi:10.1016/S0378-4274(03)00193-0
* Lemmon MA and Schlessinger J. Cell signaling by receptor tyrosine kinases. Cell 141:1117-34 (2010) doi:10.1016/j.cell.2010.06.011
* Skaper SD. The neurotrophin family of neurotrophic factors: an overview. Methods Mol Biol 846:1-12 (2012) doi:10.1007/978-1-61779-536-7_1
* Chu WM. Tumor necrosis factor. Cancer Lett 328:222-5 (2013) doi:10.1016/j.canlet.2012.10.014
* Newton K and Dixit VM. Signaling in innate immunity and inflammation. Cold Spring Harb Perspect Biol 4:a006049 (2012) doi:10.1101/cshperspect.a006049
* Gaestel M et al. Targeting innate immunity protein kinase signalling in inflammation. Nat Rev Drug Discov 8:480-99 (2009) doi:10.1038/nrd2829
* Ajibade AA et al. Cell type-specific function of TAK1 in innate immune signaling. Trends Immunol 34:307-16 (2013) doi:10.1016/j.it.2013.03.007
* Turner MD et al. Cytokines and chemokines: At the crossroads of cell signalling and inflammatory disease. Biochim Biophys Acta 1843:2563-2582 (2014) doi:10.1016/j.bbamcr.2014.05.014
